Pathway: Amino sugar and nucleotide sugar metabolism - Pseudomonas silesiensis
KEGG pathway psil00520
Organism: Pseudomonas silesiensis (Prokaryotes > Bacteria > other Gammaproteobacteria > Pseudomonas)
Derived from the reference map by orthology, which does not show that the pathway is active here.
Class: Metabolism > Glycan biosynthesis and metabolism

## UDP-MurNAc biosynthesis, Fru-6P => UDP-MurNAc (module M00995, complete in this genome)
1. D-Fructose 6-phosphate => D-Glucosamine 6-phosphate. L-Glutamine + D-Fructose 6-phosphate <=> L-Glutamate + D-Glucosamine 6-phosphate (R00768, EC 2.6.1.16). Catalysed by glutamine---fructose-6-phosphate transaminase (isomerizing): PMA3_29960.
2. D-Glucosamine 6-phosphate <=> alpha-D-Glucosamine 1-phosphate. alpha-D-Glucosamine 1-phosphate <=> D-Glucosamine 6-phosphate (R02060, EC 5.4.2.10). Catalysed by phosphoglucosamine mutase: glmM (PMA3_25505).
3. alpha-D-Glucosamine 1-phosphate => N-Acetyl-alpha-D-glucosamine 1-phosphate. Acetyl-CoA + alpha-D-Glucosamine 1-phosphate <=> CoA + N-Acetyl-alpha-D-glucosamine 1-phosphate (R05332, EC 2.3.1.157). Catalysed by bifunctional UDP-N-acetylglucosamine pyrophosphorylase / glucosamine-1-phosphate N-acetyltransferase: glmU (PMA3_29970).
4. N-Acetyl-alpha-D-glucosamine 1-phosphate => UDP-N-acetyl-alpha-D-glucosamine. UTP + N-Acetyl-alpha-D-glucosamine 1-phosphate <=> Diphosphate + UDP-N-acetyl-alpha-D-glucosamine (R00416, EC 2.7.7.23). Catalysed by bifunctional UDP-N-acetylglucosamine pyrophosphorylase / glucosamine-1-phosphate N-acetyltransferase: glmU.
5. UDP-N-acetyl-alpha-D-glucosamine => UDP-N-acetyl-3-(1-carboxyvinyl)-D-glucosamine. Phosphoenolpyruvate + UDP-N-acetyl-alpha-D-glucosamine <=> UDP-N-acetyl-3-(1-carboxyvinyl)-D-glucosamine + Orthophosphate (R00660, EC 2.5.1.7). Catalysed by UDP-N-acetylglucosamine 1-carboxyvinyltransferase: PMA3_25025.
6. UDP-N-acetyl-3-(1-carboxyvinyl)-D-glucosamine => UDP-N-acetylmuramate. UDP-N-acetylmuramate + NAD+ <=> UDP-N-acetyl-3-(1-carboxyvinyl)-D-glucosamine + NADH + H+ (R03191, EC 1.3.1.98). Catalysed by UDP-N-acetylmuramate dehydrogenase: PMA3_06180. Alternatively: UDP-N-acetylmuramate + NADP+ <=> UDP-N-acetyl-3-(1-carboxyvinyl)-D-glucosamine + NADPH + H+ (R03192, EC 1.3.1.98). Catalysed by UDP-N-acetylmuramate dehydrogenase: PMA3_06180.

## UDP-MurNAc biosynthesis, anhMurNAc => UDP-MurNAc (module M00996, complete in this genome)
1. 1,6-Anhydro-N-acetyl-beta-muramate => N-Acetylmuramic acid 6-phosphate. ATP + 1,6-Anhydro-N-acetyl-beta-muramate + H2O <=> ADP + N-Acetylmuramic acid 6-phosphate (R12755, EC 2.7.1.170). Catalysed by anhydro-N-acetylmuramic acid kinase: PMA3_27390.
2. N-Acetylmuramic acid 6-phosphate => N-Acetylmuramate. N-Acetylmuramic acid 6-phosphate + H2O <=> N-Acetylmuramate + Orthophosphate (R11785, EC 3.1.3.105). Catalysed by N-acetyl-D-muramate 6-phosphate phosphatase: PMA3_20975.
3. N-Acetylmuramate => N-Acetylmuramic acid alpha-1-phosphate. N-Acetylmuramate + ATP <=> N-Acetylmuramic acid alpha-1-phosphate + ADP (R11024, EC 2.7.1.221). Catalysed by N-acetylmuramate 1-kinase: PMA3_27530.
4. N-Acetylmuramic acid alpha-1-phosphate => UDP-N-acetylmuramate. N-Acetylmuramic acid alpha-1-phosphate + UTP <=> UDP-N-acetylmuramate + Diphosphate (R11025, EC 2.7.7.99). Catalysed by N-acetyl-alpha-D-muramate 1-phosphate uridylyltransferase: PMA3_27525.

## UDP-Glc biosynthesis, Glc => UDP-Glc (module M00549, complete in this genome)
1. alpha-D-Glucose => alpha-D-Glucose 6-phosphate. ATP + alpha-D-Glucose <=> ADP + alpha-D-Glucose 6-phosphate (R01786, EC 2.7.1.2). Catalysed by glucokinase: PMA3_23095.
2. alpha-D-Glucose 6-phosphate <=> D-Glucose 1-phosphate. D-Glucose 1-phosphate <=> alpha-D-Glucose 6-phosphate (R00959, EC 5.4.2.2). Catalysed by phosphoglucomutase: PMA3_13645; phosphomannomutase / phosphoglucomutase: PMA3_29490.
3. D-Glucose 1-phosphate <=> UDP-glucose. UTP + D-Glucose 1-phosphate <=> Diphosphate + UDP-glucose (R00289, EC 2.7.7.9). Catalysed by UTP--glucose-1-phosphate uridylyltransferase: PMA3_08420, PMA3_15940.

## GDP-Man biosynthesis, Fru-6P => GDP-Man (module M01000, complete in this genome)
1. D-Fructose 6-phosphate <=> D-Mannose 6-phosphate. D-Mannose 6-phosphate <=> D-Fructose 6-phosphate (R00772, EC 5.3.1.8). Catalysed by mannose-1-phosphate guanylyltransferase / mannose-6-phosphate isomerase: PMA3_24640.
2. D-Mannose 6-phosphate <=> D-Mannose 1-phosphate (R01818, EC 5.4.2.8). Catalysed by phosphomannomutase / phosphoglucomutase: PMA3_29490.
3. D-Mannose 1-phosphate <=> GDP-mannose. GTP + D-Mannose 1-phosphate <=> Diphosphate + GDP-mannose (R00885, EC 2.7.7.13). Catalysed by mannose-1-phosphate guanylyltransferase / mannose-6-phosphate isomerase: PMA3_24640.

## Further reactions
* UDP-glucose => UDP-glucuronate. UDP-glucose + H2O + 2 NAD+ <=> UDP-glucuronate + 2 NADH + 2 H+ (R00286, EC 1.1.1.22). Catalysed by UDPglucose 6-dehydrogenase: PMA3_14760.
* UDP-glucose <=> UDP-alpha-D-galactose (R00291, EC 5.1.3.2). Catalysed by UDP-glucose 4-epimerase: PMA3_27000.
* UDP-N-acetyl-alpha-D-glucosamine <=> UDP-N-acetyl-D-mannosamine (R00420, EC 5.1.3.14). Catalysed by UDP-N-acetylglucosamine 2-epimerase (non-hydrolysing): PMA3_16885.
* N-Acetyl-D-glucosamine => N-Acetyl-alpha-D-glucosamine 1-phosphate. N-Acetyl-D-glucosamine + ATP <=> N-Acetyl-alpha-D-glucosamine 1-phosphate + ADP (R08968, EC 2.7.1.162, 2.7.1.-). Catalysed by N-acetylmuramate 1-kinase: PMA3_27530.
* Chitobiose => N-Acetyl-D-glucosamine. Chitobiose + H2O <=> 2 N-Acetyl-D-glucosamine (R00022, EC 3.2.1.52). Catalysed by beta-N-acetylhexosaminidase: PMA3_08640.
* alpha-D-Glucose 6-phosphate <=> beta-D-Fructose 6-phosphate (R02740, EC 5.3.1.9). Catalysed by glucose-6-phosphate isomerase: PMA3_18175, PMA3_03445.
* alpha-D-Glucose 6-phosphate <=> D-Fructose 6-phosphate (R13199, EC 5.3.1.9). Catalysed by glucose-6-phosphate isomerase: PMA3_18175, PMA3_03445.
* GDP-mannose => GDP-D-mannuronate. GDP-mannose + H2O + 2 NAD+ <=> GDP-D-mannuronate + 2 NADH + 2 H+ (R00880, EC 1.1.1.132). Catalysed by GDP-mannose 6-dehydrogenase: PMA3_24585.
* D-Fructose => D-Fructose 6-phosphate. ATP + D-Fructose <=> ADP + D-Fructose 6-phosphate (R00760, EC 2.7.1.4). Catalysed by fructokinase: PMA3_18205, PMA3_10445.

## Other genes on the map
* PMA3_20875: dTDP-6-deoxy-3,4-keto-hexulose isomerase [K13018; EC 2.3.1.201]
* PMA3_08485: UDP-N-acetylglucosamine 4,6-dehydratase (inverting) [K15894; EC 4.2.1.115]
* PMA3_08475: pseudaminic acid cytidylyltransferase [K15899; EC 2.7.7.81]
* PMA3_29070: CDP-6-deoxy-delta-3,4-glucoseen reductase [K00523; EC 1.17.1.1]

## Modules complete in this genome
* UDP-Glc biosynthesis, Glc => UDP-Glc (M00549)
* UDP-GlcNAc biosynthesis, prokaryotes, Fru-6P => UDP-GlcNAc (M00909)
* UDP-MurNAc biosynthesis, Fru-6P => UDP-MurNAc (M00995)
* UDP-MurNAc biosynthesis, anhMurNAc => UDP-MurNAc (M00996)
* GDP-Man biosynthesis, Fru-6P => GDP-Man (M01000)
